L-arginine biosynthesis II (acetyl cycle)

Organism: Phyllostachys edulis
Source: MosobambooCyc enzyme list, placed on PMN pathways by enzyme name (computationally predicted pathway/genome database)

Identifier: ARGSYNBSUB-PWY
Pathway class: L-arginine Biosynthesis
Linked pathways: L-glutamate -> L-glutamate Biosynthesis
Evidence in the reference record: computational

Summary (from the reference record of this pathway):
In bacteria, fungi and plants, arginine is synthesized from ornithine. Ornithine can be formed either from the liner pathway (arginine biosynthesis I (via L-ornithine)), or from the cyclic pathway (depicted here). In the linear pathway, acetylornithine deacetylase (NAOD) is required for releasing ornithine from acetylornithine. NAOD activity has not been reported in plants. In the cyclic pathway, acetylornithine:N-acetylglutamate actyltransferase is required for releasing ornithine from acetylornithine. Arabidopsis homologs have been identified for catalyzing each of the steps in arginine biosynthesis. Yet, none has been demonstrated with enzyme activity experimentally.

Reactions in order:
1. acetyl-CoA + L-glutamate => N-acetyl-L-glutamate + coenzyme A + H+ (EC 2.3.1.1; N-ACETYLTRANSFER-RXN)
   enzyme: N-acetylglutamate synthase, encoded by PH02Gene00149, PH02Gene14469, PH02Gene42987, PH02Gene47073, PH02Gene35089, PH02Gene13039, PH02Gene13301, PH02Gene18573, PH02Gene35393
2. N-acetyl-L-glutamate + ATP => N-acetylglutamyl-phosphate + ADP (EC 2.7.2.8; ACETYLGLUTKIN-RXN)
   enzyme: acetylglutamate kinase, encoded by PH02Gene28542, PH02Gene42682, PH02Gene24270, PH02Gene01974
   follows step 5
3. H+ + N-acetylglutamyl-phosphate + NADPH => N-acetyl-L-glutamate 5-semialdehyde + NADP+ + phosphate (EC 1.2.1.38; N-ACETYLGLUTPREDUCT-RXN)
   enzyme: N-acetylglutamylphosphate reductase, encoded by PH02Gene33068, PH02Gene38706, PH02Gene38491
4. L-glutamate + N-acetyl-L-glutamate 5-semialdehyde <=> N-acetyl-L-ornithine + 2-oxoglutarate (EC 2.6.1.11; ACETYLORNTRANSAM-RXN)
   enzyme: N-acetylornithine aminotransferase, encoded by PH02Gene04357
5. L-glutamate + N-acetyl-L-ornithine => N-acetyl-L-glutamate + L-ornithine (EC 2.3.1.35; GLUTAMATE-N-ACETYLTRANSFERASE-RXN)
   enzyme: acetylornithine acetyltransferase, encoded by PH02Gene00149, PH02Gene35089, PH02Gene18573
6. 2 ATP + L-glutamine + hydrogen carbonate + H2O => L-glutamate + carbamoyl phosphate + 2 ADP + phosphate + 2 H+ (EC 6.3.5.5; CARBPSYN-RXN)
   enzyme: carbamoyl phosphate synthetase, encoded by PH02Gene29668, PH02Gene47415, PH02Gene16224, PH02Gene18333, PH02Gene22023, PH02Gene22172
7. L-ornithine + carbamoyl phosphate <=> H+ + L-citrulline + phosphate (EC 2.1.3.3; ORNCARBAMTRANSFER-RXN)
   enzyme: ornithine carbamoyltransferase, encoded by PH02Gene22041, PH02Gene37233
   follows step 5
8. L-aspartate + L-citrulline + ATP => H+ + L-arginino-succinate + diphosphate + AMP (EC 6.3.4.5; ARGSUCCINSYN-RXN)
   enzyme: argininosuccinate synthase, encoded by PH02Gene36399, PH02Gene36307, PH02Gene51455
9. L-arginino-succinate => L-arginine + fumarate (EC 4.3.2.1; ARGSUCCINLYA-RXN)
   enzyme: argininosuccinate lyase, encoded by PH02Gene07802, PH02Gene16047, PH02Gene25930

Genes (31): PH02Gene00149, PH02Gene14469, PH02Gene42987, PH02Gene47073, PH02Gene35089, PH02Gene13039, PH02Gene13301, PH02Gene18573, PH02Gene35393, PH02Gene28542, PH02Gene42682, PH02Gene24270, PH02Gene01974, PH02Gene33068, PH02Gene38706, PH02Gene38491, PH02Gene04357, PH02Gene29668, PH02Gene47415, PH02Gene16224, PH02Gene18333, PH02Gene22023, PH02Gene22172, PH02Gene22041, PH02Gene37233, PH02Gene36399, PH02Gene36307, PH02Gene51455, PH02Gene07802, PH02Gene16047, PH02Gene25930
